# Quorum sensing - Microbacterium binotii
KEGG pathway mbin02024
Organism: Microbacterium binotii (Prokaryotes > Bacteria > Actinomycetota > Microbacterium)
The steps and any description are KEGG's general ones. This genome's genes are matched to them by orthology.
Only part of this genome's gene assignments is listed here.
Class: Cellular Processes > Cellular community - prokaryotes

Genes:
LXM64_08320: hypothetical protein [K01114; EC 3.1.4.3]
LXM64_10210: GTP cyclohydrolase II [K01497; EC 3.5.4.25]
LXM64_13640: glutamate decarboxylase [K01580; EC 4.1.1.15]
LXM64_10080: 3-deoxy-7-phosphoheptulonate synthase class II [K01626; EC 2.5.1.54]
LXM64_02915: long-chain-fatty-acid--CoA ligase [K01897; EC 6.2.1.3]
LXM64_07750: long-chain-fatty-acid--CoA ligase [K01897; EC 6.2.1.3]
LXM64_10095: AMP-dependent synthetase/ligase [K01897; EC 6.2.1.3]
LXM64_12765: ABC transporter ATP-binding protein [K01995]
LXM64_14965: ABC transporter ATP-binding protein [K01995]
LXM64_14960: ABC transporter ATP-binding protein [K01996]
LXM64_12755: branched-chain amino acid ABC transporter permease [K01997]
LXM64_14955: branched-chain amino acid ABC transporter permease [K01997]
LXM64_12760: branched-chain amino acid ABC transporter permease [K01998]
LXM64_14950: branched-chain amino acid ABC transporter permease [K01998]
LXM64_12775: ABC transporter substrate-binding protein [K01999]
LXM64_14945: ABC transporter substrate-binding protein [K01999]
LXM64_00430: ABC transporter ATP-binding protein [K02031]
LXM64_01755: ABC transporter ATP-binding protein [K02031]
LXM64_04100: ABC transporter ATP-binding protein [K02031]
LXM64_07540: ABC transporter ATP-binding protein [K02031]
LXM64_08890: ABC transporter ATP-binding protein [K02031]
LXM64_11675: ABC transporter ATP-binding protein [K02031]
LXM64_04105: ABC transporter ATP-binding protein [K02032]
LXM64_00440: ABC transporter permease [K02033]
LXM64_01745: ABC transporter permease [K02033]
LXM64_04090: ABC transporter permease [K02033]
LXM64_07550: ABC transporter permease [K02033]
LXM64_08880: ABC transporter permease [K02033]
LXM64_11665: ABC transporter permease [K02033]
LXM64_00435: ABC transporter permease [K02034]
LXM64_01750: ABC transporter permease [K02034]
LXM64_04095: ABC transporter permease [K02034]
LXM64_07545: ABC transporter permease [K02034]
LXM64_08885: ABC transporter permease [K02034]
LXM64_11670: ABC transporter permease [K02034]
LXM64_00445: ABC transporter substrate-binding protein [K02035]
LXM64_01740: ABC transporter substrate-binding protein [K02035]
LXM64_04085: ABC transporter substrate-binding protein [K02035]
LXM64_07555: ABC transporter substrate-binding protein [K02035]
LXM64_08875: ABC transporter substrate-binding protein [K02035]
LXM64_11660: ABC transporter substrate-binding protein [K02035]
LXM64_03240: ABC transporter ATP-binding protein [K02052]
LXM64_03245: ABC transporter permease subunit [K02053]
LXM64_03250: ABC transporter permease subunit [K02054]
LXM64_03255: extracellular solute-binding protein [K02055]
secA (LXM64_11855): preprotein translocase subunit SecA [K03070; EC 7.4.2.8]
secE (LXM64_04010): preprotein translocase subunit SecE [K03073]
secG (LXM64_08125): preprotein translocase subunit SecG [K03075]
secY (LXM64_02665): preprotein translocase subunit SecY [K03076]
ffh (LXM64_07565): signal recognition particle protein [K03106; EC 3.6.5.4]
ftsY (LXM64_07530): fused signal recognition particle receptor [K03110]
yidC (LXM64_16005): YidC/Oxa1 family membrane protein insertase [K03217]
LXM64_05005: DMT family transporter [K09936]
LXM64_06400: ABC transporter ATP-binding protein [K10823, K15583]
ribD (LXM64_12340): bifunctional diaminohydroxyphosphoribosylaminopyrimidine deaminase/5-amino-6-(5-phosphoribosylamino)uracil reductase RibD [K11752; EC 3.5.4.26, 1.1.1.193]
LXM64_11335: chorismate-binding protein [K13063; EC 2.6.1.86]
LXM64_06385: ABC transporter substrate-binding protein [K15580]
LXM64_06390: ABC transporter permease [K15581]
LXM64_06395: ABC transporter permease [K15582]
